Toluene degradation - Nocardia sp. CS682
KEGG pathway noz00623
Organism: Nocardia sp. CS682 (Prokaryotes > Bacteria > Actinomycetota > Nocardia)
Derived from the reference map by orthology, which does not show that the pathway is active here.
Class: Metabolism > Xenobiotics biodegradation and metabolism

## Reactions
* 3-Chloro-2-methyldienelactone => 3-Chloro-2-methylmaleylacetate. 3-Chloro-2-methyldienelactone + H2O <=> 3-Chloro-2-methylmaleylacetate (R09220, EC 3.1.1.45). Catalysed by carboxymethylenebutenolidase: DMB37_01570.
* 2-Chloro-5-methyl-cis-dienelactone => 2-Chloro-5-methylmaleylacetate. 2-Chloro-5-methyl-cis-dienelactone + H2O <=> 2-Chloro-5-methylmaleylacetate (R09222, EC 3.1.1.45). Catalysed by carboxymethylenebutenolidase: DMB37_01570.
